RNA biosynthesis > RNA polymerase II-dependent transcription > transcription co-activation > SAGA complex
Trochodendron aralioides, MapMan bin assignment (PLAZA 5.0)

Identifier: 15.3.4.3
Parent bin: RNA biosynthesis > RNA polymerase II-dependent transcription > transcription co-activation
Child terms with annotated genes: RNA biosynthesis > RNA polymerase II-dependent transcription > transcription co-activation > SAGA complex > HAT histone acetyltransferase module (9); RNA biosynthesis > RNA polymerase II-dependent transcription > transcription co-activation > SAGA complex > DUB histone deubiquitinating module (8); RNA biosynthesis > RNA polymerase II-dependent transcription > transcription co-activation > SAGA complex > SPT recruitment module (17); RNA biosynthesis > RNA polymerase II-dependent transcription > transcription co-activation > SAGA complex > component CHR5 (1)

RNA biosynthesis > RNA polymerase II-dependent transcription > transcription co-activation > SAGA complex > HAT histone acetyltransferase module (9):
- TAR622G0120
- TAR413G0009
- TAR374G1502
- TAR626G0267
- TAR627G0651
- TAR633G0498
- TAR623G0506
- TAR626G1638
- TAR365G0173

RNA biosynthesis > RNA polymerase II-dependent transcription > transcription co-activation > SAGA complex > DUB histone deubiquitinating module (8):
TAR131G0002, TAR374G0204, TAR383G0569, TAR622G0361, TAR623G0738, TAR625G1378, TAR626G1591, TAR633G2447

RNA biosynthesis > RNA polymerase II-dependent transcription > transcription co-activation > SAGA complex > SPT recruitment module (17):
TAR625G0161, TAR625G0893, TAR622G0522, TAR376G1046, TAR374G0100, TAR628G0766, TAR626G0476, TAR626G0481, TAR374G1188, TAR381G0408, TAR636G1470, TAR625G1103, TAR633G1250, TAR646G0001, TAR626G0936, TAR628G0280, TAR636G2395

RNA biosynthesis > RNA polymerase II-dependent transcription > transcription co-activation > SAGA complex > component CHR5 (1):
TAR636G3192
